One subsystem of EMBL GEMs Pricia antarctica DSM 23421, a genome-scale metabolic model of Pricia antarctica DSM 23421: 3 reactions and 2 genes.
The model file names no subsystems; reactions are grouped by the subsystem or pathway that their identifiers have in BiGG, VMH, KEGG or MetaCyc, so a group may be only a fragment of its pathway.

1. Methylglyoxal synthase, EC 4.2.3.3
   Dihydroxyacetone phosphate -> Methylglyoxal + Phosphate  (cytosol)
   Genes: WP_091868058.1 (can also be spontaneous)

2. Lactoylglutathione lyase, EC 4.4.1.5
   Reduced glutathione + Methylglyoxal -> (R)-S-Lactoylglutathione  (cytosol)

3. Hydroxyacylglutathione hydrolase, EC 3.1.2.6
   H2O + (R)-S-Lactoylglutathione -> Reduced glutathione + H+ + D-Lactate  (cytosol)
   Genes: WP_091868660.1

Genes: WP_091868660.1, WP_091868058.1

Subsystem: Methylglyoxal Metabolism